Organism: Hordeum vulgare
Source: MapMan bin assignment (PLAZA 5.0)

Genes assigned to this bin (2):
- Horvu_MOREX_4H01G358600
- Horvu_MOREX_6H01G447200

MapMan bin: RNA processing > pre-mRNA splicing > U2-type-intron-specific major spliceosome > U4/U6 small nuclear ribonucleoprotein particle (snRNP) > protein factor (NHP2L1/SNU13)
Identifier: 16.2.1.3.4
Parent bin: RNA processing > pre-mRNA splicing > U2-type-intron-specific major spliceosome > U4/U6 small nuclear ribonucleoprotein particle (snRNP)
